One carbon pool by folate - Hydrogenimonas cancrithermarum
KEGG pathway hcj00670
Organism: Hydrogenimonas cancrithermarum (Prokaryotes > Bacteria > Campylobacterota > Hydrogenimonas)
Genes are placed on KEGG's reference pathway by orthology. The organism may not use every step.
Class: Metabolism > Metabolism of cofactors and vitamins

[C1-unit interconversion, prokaryotes (module M00140, partly present)]
(1) Tetrahydrofolate <=> 5,10-Methylenetetrahydrofolate. 5,10-Methylenetetrahydrofolate + Glycine + H2O <=> Tetrahydrofolate + L-Serine (R00945, EC 2.1.2.1). Catalysed by glycine hydroxymethyltransferase: glyA (HCR_06030).
(2) 5,10-Methylenetetrahydrofolate <=> 5,10-Methenyltetrahydrofolate. 5,10-Methylenetetrahydrofolate + NADP+ <=> 5,10-Methenyltetrahydrofolate + NADPH (R01220, EC 1.5.1.5). Catalysed by methylenetetrahydrofolate dehydrogenase (NADP+) / methenyltetrahydrofolate cyclohydrolase: folD (HCR_22710).
(3) 5,10-Methenyltetrahydrofolate <=> 10-Formyltetrahydrofolate. 5,10-Methenyltetrahydrofolate + H2O <=> 10-Formyltetrahydrofolate + H+ (R01655, EC 3.5.4.9). Catalysed by methylenetetrahydrofolate dehydrogenase (NADP+) / methenyltetrahydrofolate cyclohydrolase: folD.
(4) 10-Formyltetrahydrofolate <=> Tetrahydrofolate. Reaction R00943. No gene is listed for this step.

[Further reactions]
  5-Methyltetrahydrofolate <=> Tetrahydrofolate. 5-Methyltetrahydrofolate + L-Homocysteine <=> Tetrahydrofolate + L-Methionine (R00946, EC 2.1.1.13). Catalysed by 5-methyltetrahydrofolate--homocysteine methyltransferase: metH (HCR_20750).
  5,10-Methylenetetrahydrofolate <=> Tetrahydrofolate. 5,10-Methylenetetrahydrofolate + dUMP + NADPH + H+ <=> Tetrahydrofolate + dTMP + NADP+ (R06613, EC 2.1.1.148). Catalysed by thymidylate synthase (FAD): thyX (HCR_13960).
  5,10-Methenyltetrahydrofolate => Tetrahydrofolate. 5'-Phosphoribosylglycinamide + 5,10-Methenyltetrahydrofolate + H2O <=> 5'-Phosphoribosyl-N-formylglycinamide + Tetrahydrofolate (R04326, EC 2.1.2.2). Catalysed by phosphoribosylglycinamide formyltransferase 1: purN (HCR_15050).
  10-Formyltetrahydrofolate => Tetrahydrofolate. 10-Formyltetrahydrofolate + H2O <=> Formate + Tetrahydrofolate (R00944, EC 3.5.1.10). Catalysed by formyltetrahydrofolate deformylase: purU (HCR_00090).
  10-Formyltetrahydrofolate => Tetrahydrofolate. L-Methionyl-tRNA + 10-Formyltetrahydrofolate <=> Tetrahydrofolate + N-Formylmethionyl-tRNA (R03940, EC 2.1.2.9). Catalysed by methionyl-tRNA formyltransferase: fmt (HCR_06610).
  10-Formyltetrahydrofolate <=> Tetrahydrofolate. 10-Formyltetrahydrofolate + 5'-Phosphoribosylglycinamide <=> Tetrahydrofolate + 5'-Phosphoribosyl-N-formylglycinamide (R04325, EC 2.1.2.2). Catalysed by phosphoribosylglycinamide formyltransferase 1: purN.
  10-Formyltetrahydrofolate <=> Tetrahydrofolate. 10-Formyltetrahydrofolate + 1-(5'-Phosphoribosyl)-5-amino-4-imidazolecarboxamide <=> Tetrahydrofolate + 1-(5'-Phosphoribosyl)-5-formamido-4-imidazolecarboxamide (R04560, EC 2.1.2.3). Catalysed by phosphoribosylaminoimidazolecarboxamide formyltransferase / IMP cyclohydrolase: purH (HCR_03600).
